Organism: Brachypodium distachyon
Source: MapMan bin assignment (PLAZA 5.0)

Genes assigned to this bin (3):
- LOC100829291 (probable E3 ubiquitin-protein ligase LUL4)
- LOC100831887 (probable E3 ubiquitin-protein ligase LUL2)
- LOC100842127 (probable E3 ubiquitin-protein ligase LOG2)

MapMan bin: Protein homeostasis > ubiquitin-proteasome system > ubiquitin-fold protein conjugation > ubiquitin conjugation (ubiquitylation) > ubiquitin-ligase E3 activities > RING-domain E3 ligase activities > E3 ubiquitin ligase (LOG2/LUL)
Identifier: 19.2.2.1.4.3.10
Parent bin: Protein homeostasis > ubiquitin-proteasome system > ubiquitin-fold protein conjugation > ubiquitin conjugation (ubiquitylation) > ubiquitin-ligase E3 activities > RING-domain E3 ligase activities
